Pathway: Penicillin and cephalosporin biosynthesis - Dictyoglomus turgidum
KEGG pathway dtu00311
Organism: Dictyoglomus turgidum (Prokaryotes > Bacteria > Dictyoglomota > Dictyoglomus)
The steps and any description are KEGG's general ones. This genome's genes are matched to them by orthology.
Only part of this genome's gene assignments is listed here.
Class: Metabolism > Biosynthesis of other secondary metabolites

[Reactions]
* Cephalosporin C => Deacetylcephalosporin C. Cephalosporin C + H2O <=> Deacetylcephalosporin C + Acetate (R03062, EC 3.1.1.41). Catalysed by cephalosporin-C deacetylase: Dtur_0265.
